# Secondary metabolism > terpenoids > methylerythritol phosphate (MEP) pathway > 1-deoxy-d-xylulose 5-phosphate import

Organism: Triticum dicoccoides
Source: MapMan bin assignment (PLAZA 5.0)

Secondary metabolism > terpenoids > methylerythritol phosphate (MEP) pathway > 1-deoxy-d-xylulose 5-phosphate import > D-xylulose kinase (2):
LOC119353619 LOC119362785

Identifier: 9.1.2.1
Parent bin: Secondary metabolism > terpenoids > methylerythritol phosphate (MEP) pathway
Child terms with annotated genes: Secondary metabolism > terpenoids > methylerythritol phosphate (MEP) pathway > 1-deoxy-d-xylulose 5-phosphate import > D-xylulose kinase (2)
